Glycine, serine, alanine, and threonine metabolism in Turicibacter sanguinis ERR1022463
Subsystem of AGORA2 Turicibacter sanguinis ERR1022463, a genome-scale metabolic model of Turicibacter sanguinis ERR1022463, version 2.01. It holds 6 reactions and 8 genes.

1. aspartate-semialdehyde dehydrogenase, EC 1.2.1.11
   L-Aspartate 4-semialdehyde + NADP+ + phosphate <=> 4-Phospho-L-aspartate + H+ + NADPH  (cytosol)
   Genes: ERR1022463.contigs.RAST.CDS.829 or ERR1022463.contigs.RAST.CDS.652

2. aspartate kinase, EC 2.7.2.4
   L-aspartate + ATP <=> 4-Phospho-L-aspartate + ADP  (cytosol)
   Genes: ERR1022463.contigs.RAST.CDS.828 or ERR1022463.contigs.RAST.CDS.650

3. Phosphoserine Phosphatase (L-Serine), EC 3.1.3.3
   H2O + O-Phospho-L-serine => phosphate + L-serine  (cytosol)
   Genes: ERR1022463.contigs.RAST.CDS.1762

4. Glycine Hydroxymethyltransferase, Reversible, EC 2.1.2.1
   L-serine + 5,6,7,8-Tetrahydrofolate <=> Glycine + H2O + 5,10-Methylenetetrahydrofolate  (cytosol)
   Genes: ERR1022463.contigs.RAST.CDS.1249

5. Threonine Aldolase, EC 4.1.2.5
   L-threonine <=> Acetaldehyde + Glycine  (cytosol)
   Genes: ERR1022463.contigs.RAST.CDS.867

6. L-Threonine Deaminase, EC 4.3.1.19
   L-threonine => 2-Oxobutanoate + Ammonium  (cytosol)
   Genes: ERR1022463.contigs.RAST.CDS.1062

Genes: ERR1022463.contigs.RAST.CDS.829, ERR1022463.contigs.RAST.CDS.652, ERR1022463.contigs.RAST.CDS.828, ERR1022463.contigs.RAST.CDS.650, ERR1022463.contigs.RAST.CDS.1249, ERR1022463.contigs.RAST.CDS.1762, ERR1022463.contigs.RAST.CDS.867, ERR1022463.contigs.RAST.CDS.1062